Chorismate biosynthesis in Flavobacterium psychrolimnae

Class: Metabolic intermediate biosynthesis. Proteins placed by automatic annotation (unreviewed entries).

Sub-pathway: chorismate from D-erythrose 4-phosphate and phosphoenolpyruvate
Step 3 of 7: 3-dehydroquinate dehydratase (EC 4.2.1.10). Genes: aroQ (DR980_15870, A0A366AVV5)
  3-dehydroquinate = 3-dehydroshikimate + H2O [RHEA:21096]
Step 5 of 7: shikimate kinase (EC 2.7.1.71). Genes: aroK (DR980_01205, A0A366B3Y6)
  shikimate + ATP = 3-phosphoshikimate + ADP + H(+) [RHEA:13121]
Step 6 of 7: 3-phosphoshikimate 1-carboxyvinyltransferase (EC 2.5.1.19). Genes: aroA (DR980_15130, A0A366AWP5)
  3-phosphoshikimate + phosphoenolpyruvate = 5-O-(1-carboxyvinyl)-3-phosphoshikimate + phosphate [RHEA:21256]
Step 7 of 7: chorismate synthase (EC 4.2.3.5). Genes: aroC (DR980_10125, A0A366B1Y0)
  5-O-(1-carboxyvinyl)-3-phosphoshikimate = chorismate + phosphate [RHEA:21020]
